MapMan bin: Protein translocation > chloroplast > outer envelope TOC translocation system
Species: Punica granatum
Database: MapMan bin assignment (PLAZA 5.0)
Identifier: 23.1.2
Parent bin: Protein translocation > chloroplast
Child terms with annotated genes: Protein translocation > chloroplast > outer envelope TOC translocation system > translocation channel (Toc75-III) (1); Protein translocation > chloroplast > outer envelope TOC translocation system > receptor GTPase (Toc90/120/132/159) (4); Protein translocation > chloroplast > outer envelope TOC translocation system > receptor GTPase (Toc33/Toc34) (1); Protein translocation > chloroplast > outer envelope TOC translocation system > preprotein receptor (Toc64-III) (1); Protein translocation > chloroplast > outer envelope TOC translocation system > regulatory factor (Toc12) (3); Protein translocation > chloroplast > outer envelope TOC translocation system > regulatory kinase (KOG1) (2)

Protein translocation > chloroplast > outer envelope TOC translocation system > translocation channel (Toc75-III) (1):
- PGR102G2695

Protein translocation > chloroplast > outer envelope TOC translocation system > receptor GTPase (Toc90/120/132/159) (4):
PGR031G2974, PGR042G3620, PGR119G0088, PGR119G1201

Protein translocation > chloroplast > outer envelope TOC translocation system > receptor GTPase (Toc33/Toc34) (1):
- PGR142G3262

Protein translocation > chloroplast > outer envelope TOC translocation system > preprotein receptor (Toc64-III) (1):
- PGR083G1224

Protein translocation > chloroplast > outer envelope TOC translocation system > regulatory factor (Toc12) (3):
PGR031G3767, PGR037G0008, PGR102G2985

Protein translocation > chloroplast > outer envelope TOC translocation system > regulatory kinase (KOG1) (2):
- PGR031G2915
- PGR044G1101
